# Cell wall organisation > cell wall proteins > hydroxyproline-rich glycoprotein activities

Organism: Capsicum annuum
Source: MapMan bin assignment (PLAZA 5.0)

Cell wall organisation > cell wall proteins > hydroxyproline-rich glycoprotein activities > arabinogalactan-protein activities (60):
CAN.G86.36, CAN.G27.50, CAN.G170.7, CAN.G674.22, CAN.G897.5, CAN.G185.21, CAN.G1169.5, CAN.G1173.3, CAN.G426.28, CAN.G423.11, CAN.G1305.32, CAN.G65.212, CAN.G888.13, CAN.G367.3, CAN.G337.1, CAN.G1823.3, CAN.G305.49, CAN.G137.59, CAN.G1549.23, CAN.G231.11, CAN.G1543.1, CAN.G101.7, CAN.G1169.4, CAN.G158.7, CAN.G16.14,
CAN.G1094.20, CAN.G628.55, CAN.G1361.3, CAN.G108.15, CAN.G86.39, CAN.G532.53, CAN.G1001.25, CAN.G888.14, CAN.G294.29, CAN.G1361.2, CAN.G177.11, CAN.G137.60, CAN.G911.8, CAN.G1094.21, CAN.G492.38, CAN.G631.12, CAN.G353.22, CAN.G294.13, CAN.G631.25, CAN.G999.16, CAN.G394.55, CAN.G1549.24, CAN.G280.14, CAN.G231.12, CAN.G2895.2,
CAN.G260.2, CAN.G523.89, CAN.G1549.12, CAN.G11.37, CAN.G67.11, CAN.G167.8, CAN.G920.1, CAN.G660.30, CAN.G1169.7, CAN.G1169.6

Cell wall organisation > cell wall proteins > hydroxyproline-rich glycoprotein activities > proline-rich protein activities (1):
CAN.G862.64

Cell wall organisation > cell wall proteins > hydroxyproline-rich glycoprotein activities > extensin activities (12):
- CAN.G1002.1
- CAN.G1126.31
- CAN.G1139.8
- CAN.G1334.7
- CAN.G1402.10
- CAN.G209.34
- CAN.G322.74
- CAN.G341.9
- CAN.G713.30
- CAN.G713.31
- CAN.G919.46
- CAN.G998.13

Identifier: 21.4.1
Parent bin: Cell wall organisation > cell wall proteins
Child terms with annotated genes: Cell wall organisation > cell wall proteins > hydroxyproline-rich glycoprotein activities > arabinogalactan-protein activities (60); Cell wall organisation > cell wall proteins > hydroxyproline-rich glycoprotein activities > proline-rich protein activities (1); Cell wall organisation > cell wall proteins > hydroxyproline-rich glycoprotein activities > extensin activities (12)
